External stimuli response > drought
Calamus simplicifolius, MapMan bin assignment (PLAZA 5.0)

Identifier: 26.5
Parent bin: External stimuli response
Child terms with annotated genes: External stimuli response > drought > stomatal closure signalling (4)

External stimuli response > drought > stomatal closure signalling (4):
CALSI_Maker00042521, CALSI_Maker00041512, CALSI_Maker00049244, CALSI_Maker00011958
